Malonyl-CoA biosynthesis in Ferruginivarius sediminum

Class: Lipid metabolism. Proteins placed by automatic annotation (unreviewed entries).

Sub-pathway: malonyl-CoA from acetyl-CoA
Step 1 of 1: biotin carboxylase (EC 6.3.4.14). Genes: accC (DRB17_04360, A0A369TCF4)
  N(6)-biotinyl-L-lysyl-[protein] + hydrogencarbonate + ATP = N(6)-carboxybiotinyl-L-lysyl-[protein] + ADP + phosphate + H(+) [RHEA:13501]
Step 1 of 1: acetyl-CoA carboxytransferase (EC 2.1.3.15). Genes: accA (DRB17_15435, A0A369T6S7), accD (DRB17_18450, A0A369T799)
  N(6)-carboxybiotinyl-L-lysyl-[protein] + acetyl-CoA = N(6)-biotinyl-L-lysyl-[protein] + malonyl-CoA [RHEA:54728]

Not placed at a step:
Member: propionyl-CoA carboxylase (EC 6.4.1.3). Genes: accC (DRB17_12065, A0A369T8P2)
  propanoyl-CoA + hydrogencarbonate + ATP = (S)-methylmalonyl-CoA + ADP + phosphate + H(+) [RHEA:23720]
